Pyruvate fermentation to lactate in Bifidobacterium callimiconis

Class: Fermentation. Proteins placed by automatic annotation (unreviewed entries).

Sub-pathway: (S)-lactate from pyruvate
Step 1 of 1: L-lactate dehydrogenase (EC 1.1.1.27). Genes: ldh (D2E23_0755, A0A430FFG7), ldh (D2E23_0273, A0A430FI19)
  (S)-lactate + NAD(+) = pyruvate + NADH + H(+) [RHEA:23444]
